Target: HYDIN
Organism: Homo sapiens
Evidence: text mining, prediction, high-throughput screens or automatic expansion of pathway diagrams; not curated as such by hand
Identifier: Q4G0P3
Protein name: Axonemal central pair apparatus protein HYDIN

Text-mined or predicted regulation:
- Transcription factors without a cited paper, each regulates transcription of HYDIN: AR, CEBPA, CTCF, E2F1, EGR1, ESR1, FOS, FOXA1, GATA2, GATA3, MITF, PRDM14, RUNX1, STAT1, TAL1, TFAP2C, TP53, VDR [PAZAR, DoRothEA confidence D]

Intercellular roles and location: intracellular